Organism: Cynara cardunculus var. scolymus

Inferred computationally, by protein orthology, from the curated rice pathway; names of forms and residue numbers follow that pathway's proteins.

Steps (the source gives no order):

Reaction 1: isochorismate synthase, plastid
Equation: CRSM → isochorismate
Takes place in: plastid stroma
Enzyme or catalyst: Homologues of isochorismate synthase 1 (LOC_OS09G19734.1), isochorismate synthase activity (EC 5.4.4.2)
Where:
  CRSM = chorismic acid
  isochorismate = isochorismic acid
  Homologues of isochorismate synthase 1 (LOC_OS09G19734.1) = any of Ccrd_005229, Ccrd_000128, Ccrd_012488, Ccrd_001797

Reaction 2: 4-(2'-carboxyphenyl)-4-oxobutyryl-CoA->coenzyme A+1,4-dihydroxy-2-naphthoate
Equation: 4-(2'-carboxyphenyl)-4-oxobutyryl-CoA [cytoplasm] → CoA-SH [plastid stroma] + 1,4-dihydroxy-2-naphthoate [plastid stroma]
Enzyme or catalyst: Ccrd_016013 [plastid stroma]
Where:
  CoA-SH = coenzyme A(4-)
  1,4-dihydroxy-2-naphthoate = 1,4-dihydroxy-2-naphthoic acid

Participating genes (5): Ccrd_000128, Ccrd_001797, Ccrd_005229, Ccrd_012488, Ccrd_016013

These steps make up the pathway: Phylloquinone biosynthesis
Plant Reactome R-CCD-1119498; GO: phylloquinone biosynthetic process (GO:0042372)

Part of: Cofactor biosyntheses